Sulfur metabolism in Alloactinosynnema album CPCC 201030
Subsystem of EMBL GEMs Alloactinosynnema album CPCC 201030, a genome-scale metabolic model of Alloactinosynnema album CPCC 201030. It holds 3 reactions and 2 genes.
The model file names no subsystems; reactions are grouped by the subsystem or pathway that their identifiers have in BiGG, VMH, KEGG or MetaCyc, so a group may be only a fragment of its pathway.

reaction | equation | compartment | EC | gene rule | PMID
ALDD31: Aminoacetaldehyde oxidation | Aminoacetaldehyde + H2O + NAD+ -> Glycine + 2 H+ + NADH | cytosol | - | - | -
MSHAMID | H2O + Bimane conjugated mycothiol (mtb) -> 1D-myo-inositol 2-deoxy-D-glucopyranoside + Acetyl-cystine-bimane | cytosol | - | WP_091378589.1 | -
MSHS: Mycothiol synthase | Acetyl-CoA + Cys-1D-myo-inositol 2-deoxy-D-glucopyranoside -> CoA + Mycothiol (reduced) | cytosol | - | WP_091377002.1 | -